Hydrogen sulfide biosynthesis in Borborobacter arsenicus

Class: Sulfur metabolism. Proteins placed by automatic annotation (unreviewed entries).

Sub-pathway: sulfite from sulfate
Step 1 of 3: sulfate adenylyltransferase (EC 2.7.7.4). Genes: cysD (EET67_13555, A0A432V4U4)
  sulfate + ATP + H(+) = adenosine 5'-phosphosulfate + diphosphate [RHEA:18133]
Step 1 of 3: sulfate adenylyltransferase (EC 2.7.7.4); adenylyl-sulfate kinase (EC 2.7.1.25). Genes: cysN (EET67_13560, A0A432V4V5)
  sulfate + ATP + H(+) = adenosine 5'-phosphosulfate + diphosphate [RHEA:18133]
  adenosine 5'-phosphosulfate + ATP = 3'-phosphoadenylyl sulfate + ADP + H(+) [RHEA:24152]

Sub-pathway: hydrogen sulfide from sulfite (NADPH route)
Step 1 of 1: assimilatory sulfite reductase (NADPH) (EC 1.8.1.2). Genes: cysI (EET67_11050, A0A432V6J3), EET67_11055 (A0A432V6L4)
  hydrogen sulfide + 3 NADP(+) + 3 H2O = sulfite + 3 NADPH + 4 H(+) [RHEA:13801]
